EMBL GEMs Mycobacterium sinense 852014 51077 SCH5608930 a: Fatty Acid Metabolism
Organism: Mycobacterium sinense 852014 51077 SCH5608930 a
11 reactions and 8 genes.
The model file names no subsystems; reactions are grouped by the subsystem or pathway that their identifiers have in BiGG, VMH, KEGG or MetaCyc, so a group may be only a fragment of its pathway.

- H+ + NADPH + O2 + Palmitoyl-CoA (n-C16:0CoA) → 2 H2O + Hexadecenoyl-CoA (n-C16:1CoA) + NADP+ in the cytosol. Palmitoyl CoA desaturase  n C160CoA   n C161CoA (EC 1.14.19.1), encoded by WP_064855455.1.
- H+ + NADPH + O2 + Stearoyl-CoA (n-C18:0CoA) → 2 H2O + NADP+ + Octadecenoyl-CoA (n-C18:1CoA) in the cytosol. Stearoyl CoA desaturase  n C180CoA   n C181CoA (EC 1.14.19.1), encoded by WP_064854120.1 or WP_064854302.1.
- ATP + 7 CoA + 6 FAD + 6 H2O + 6 NAD+ + Tetradecanoate (n-C14:0) → 7 Acetyl-CoA + AMP + 6 FADH2 + 6 H+ + 6 NADH + Diphosphate in the cytosol. Fatty acid oxidation (tetradecanoate), encoded by WP_064853417.1 and WP_064854950.1 and WP_064854951.1 and WP_082947148.1.
- ATP + 9 CoA + 7 FAD + 8 H2O + 8 NAD+ + Octadecenoate (n-C18:1) → 9 Acetyl-CoA + AMP + 7 FADH2 + 8 H+ + 8 NADH + Diphosphate in the cytosol. FAO10, encoded by WP_064853417.1 and WP_064854950.1 and WP_064854951.1 and WP_082947148.1.
- ATP + 8 CoA + 6 FAD + 7 H2O + Hexadecenoate (n-C16:1) + 7 NAD+ → 8 Acetyl-CoA + AMP + 6 FADH2 + 7 H+ + 7 NADH + Diphosphate in the cytosol. FAO11, encoded by WP_064853417.1 and WP_064854950.1 and WP_064854951.1 and WP_082947148.1.
- ATP + 9 CoA + 8 FAD + 8 H2O + 8 NAD+ + Octadecanoate (n-C18:0) → 9 Acetyl-CoA + AMP + 8 FADH2 + 8 H+ + 8 NADH + Diphosphate in the cytosol. Fatty acid oxidation (octadecanoate), encoded by WP_064853417.1 and WP_064854950.1 and WP_064854951.1 and WP_082947148.1.
- 3 H+ + Malonyl-CoA + 2 NADPH + Octadecanoate (n-C18:0) → CO2 + CoA + H2O + 2 NADP+ + Arachidic acid in the cytosol. FAS200, no gene assigned.
- H+ + Malonyl-CoA → Acetyl-CoA + CO2 in the cytosol. Malonyl-CoA Decarboxylase cytoplasmic (EC 4.1.1.9), encoded by WP_064853665.1.
- H2O + Phosphatidyl 1D myo inositol → 1,2-Diacyl-sn-glycerol (dihexadecanoyl, n-C16:0) + H+ + 1D-myo-Inositol 1-phosphate in the cytosol. PLCD, no gene assigned.
- H2O + Phosphatidylethanolamine (dihexadecanoyl, n-C16:0) → 2-Acyl-sn-glycero-3-phosphoethanolamine (n-C16:0) + H+ + Hexadecanoate (n-C16:0) in the cytosol. PLIPA1E160 (EC 3.1.1.32), no gene assigned.
- ATP + 8 CoA + 7 FAD + 7 H2O + Hexadecanoate (n-C16:0) + 7 NAD+ → 8 Acetyl-CoA + AMP + 7 FADH2 + 7 H+ + 7 NADH + Diphosphate in the cytosol. Fatty acid oxidation (n-C16:0), encoded by WP_064853417.1 and WP_064854950.1 and WP_064854951.1 and WP_082947148.1.